Organism: Pseudonocardia autotrophica. Proteins placed by automatic annotation (unreviewed entries).

Sub-pathway: CoA from (R)-pantothenate
Step 1 of 5: pantothenate kinase (EC 2.7.1.33). Genes: coaX (BG845_03035, A0A1Y2MX79), coaA (BG845_00687, A0A1Y2N6I2)
  (R)-pantothenate + ATP = (R)-4'-phosphopantothenate + ADP + H(+) [RHEA:16373]
Step 3 of 5: phosphopantothenoylcysteine decarboxylase (EC 4.1.1.36); phosphopantothenate--cysteine ligase (CTP) (EC 6.3.2.5). Genes: coaBC (BG845_03703, A0A1Y2MVC1)
  N-[(R)-4-phosphopantothenoyl]-L-cysteine + H(+) = (R)-4'-phosphopantetheine + CO2 [RHEA:16793]
  (R)-4'-phosphopantothenate + L-cysteine + CTP = N-[(R)-4-phosphopantothenoyl]-L-cysteine + CMP + diphosphate + H(+) [RHEA:19397]
Step 4 of 5: pantetheine-phosphate adenylyltransferase (EC 2.7.7.3). Genes: coaD (BG845_02083, A0A1Y2N1V1)
  (R)-4'-phosphopantetheine + ATP + H(+) = 3'-dephospho-CoA + diphosphate [RHEA:19801]
Step 5 of 5: dephospho-CoA kinase (EC 2.7.1.24). Genes: coaE (BG845_04217, A0A1Y2MSS1)
  3'-dephospho-CoA + ATP = ADP + CoA + H(+) [RHEA:18245]

Pathway: coenzyme A biosynthesis (cofactor biosynthesis) in Pseudonocardia autotrophica.
